Propanoate metabolism - Mesoplasma coleopterae
KEGG pathway mcol00640
Organism: Mesoplasma coleopterae (Prokaryotes > Bacteria > Mycoplasmatota > Mesoplasma)
Derived from the reference map by orthology, which does not show that the pathway is active here.
Only part of this genome's gene assignments is listed here.
Class: Metabolism > Carbohydrate metabolism

## Reactions
Propanoyl phosphate <=> Propanoyl-CoA. Propanoyl-CoA + Orthophosphate <=> Propanoyl phosphate + CoA (R00921, EC 2.3.1.8). Catalysed by phosphate acetyltransferase: eutD (MCOLE_v1c00540).
Enzyme N6-(dihydrolipoyl)lysine => Enzyme N6-(lipoyl)lysine. Enzyme N6-(dihydrolipoyl)lysine + NAD+ <=> Enzyme N6-(lipoyl)lysine + NADH + H+ (R07618, EC 1.8.1.4). Catalysed by dihydrolipoyl dehydrogenase: pdhD (MCOLE_v1c00530).
Propanoate <=> Propanoyl phosphate. ATP + Propanoate <=> ADP + Propanoyl phosphate (R01353, EC 2.7.2.1). Catalysed by acetate kinase: ackA (MCOLE_v1c00550).
2-Hydroxybutanoic acid <=> 2-Oxobutanoate. 2-Hydroxybutanoic acid + NAD+ <=> 2-Oxobutanoate + NADH + H+ (R01000, EC 1.1.1.27). Catalysed by L-lactate dehydrogenase: ldh (MCOLE_v1c06220).
